Glutamate metabolism in Enterococcus mundtii QU 25
Subsystem of AGORA2 Enterococcus mundtii QU 25, a genome-scale metabolic model of Enterococcus mundtii QU 25, version 2.01. It holds 3 reactions and 3 genes.

1. glutamate racemase, EC 5.1.1.3
   D-Glutamate ⇌ L-glutamate  (cytosol)
   Genes: EMQU_RS06200

2. Glutamine Synthetase, EC 6.3.1.2
   ATP + L-glutamate + Ammonium → ADP + L-glutamine + proton + hydrogenphosphate  (cytosol)
   Genes: EMQU_RS03500

3. glutamate dehydrogenase (NADP), EC 1.4.1.4
   L-glutamate + Water + Nicotinamide adenine dinucleotide phosphate ⇌ 2-Oxoglutarate + proton + Nicotinamide adenine dinucleotide phosphate - reduced + Ammonium  (cytosol)
   Genes: EMQU_RS08645

Genes: EMQU_RS03500, EMQU_RS08645, EMQU_RS06200